Organism: Triticum aestivum
Source: MapMan bin assignment (PLAZA 5.0)

Genes assigned to this bin (9):
- LOC123098877 (catalase-1-like)
- LOC123153903 (catalase isozyme 1-like)
- LOC542902 (catalase isozyme 1)
- LOC123135609 (catalase isozyme 2)
- LOC123161507 (catalase isozyme 1)
- LOC123131745 (catalase isozyme 2)
- LOC123105808 (catalase-1-like)
- LOC100682478 (catalase isozyme 2)
- CAT1 (catalase-1-like)

MapMan bin: Redox homeostasis > enzymatic reactive oxygen scavenging > catalase
Identifier: 10.2.2
Parent bin: Redox homeostasis > enzymatic reactive oxygen scavenging
